One subsystem of phaeogem Ectocarpus subulatus, a genome-scale metabolic model of Ectocarpus subulatus: 4 reactions and 28 genes.

1. Guanosine 5'-monophosphate phosphohydrolase
   GMP + H2O -> guanosine + phosphate  (cytosol)
   Genes: (EsuBft298_2) or (EsuBft124_4) or (EsuBft1272_3) or (EsuBft776_13) or (EsuBft2520_3) or (EsuBft751_15) or (EsuBft731_2) or (EsuBft4179_2) or (EsuBft2286_2) or (EsuBft891_3) or (EsuBft447_17) or (EsuBft329_3)

2. guanosine hydrolase
   guanosine + H2O -> D-ribofuranose + guanine  (cytosol)
   Genes: (EsuBft307_16) or (EsuBft1017_15) or (EsuBft162_12)

3. Guanine aminohydrolase
   H+ + H2O + guanine -> ammonium + xanthine  (cytosol)
   Genes: (EsuBft165_23) or (EsuBft466_3) or (EsuBft169_2)

4. xanthine:NAD+ oxidoreductase
   xanthine + NAD+ + H2O <-> urate + NADH + H+  (cytosol)
   Genes: (EsuBft188_4 and EsuBft1081_5 and EsuBft188_5) or (EsuBft1081_5 and EsuBft188_5) or (EsuBft188_4) or (EsuBft4888_2 and EsuBft6360_2 and EsuBft453_18 and EsuBft2048_4) or (EsuBft215_2) or (EsuBft215_3) or (EsuBft188_6)

Subsystem: guanosine nucleotides degradation II